# Biosynthesis of unsaturated fatty acids - Corynebacterium poyangense
KEGG pathway cpoy01040
Organism: Corynebacterium poyangense (Prokaryotes > Bacteria > Actinomycetota > Corynebacterium)
The steps and any description are KEGG's general ones. This genome's genes are matched to them by orthology.
Class: Metabolism > Lipid metabolism

[Reactions]
* Palmitoyl-CoA => Hexadecanoic acid. Palmitoyl-CoA + H2O <=> CoA + Hexadecanoic acid (R01274, EC 3.1.2.20). Catalysed by acyl-CoA thioesterase II: GP475_06535.
* Links Stearoyl-CoA and Oleoyl-CoA. Stearoyl-CoA + NADPH + H+ + Oxygen <=> Oleoyl-CoA + NADP+ + 2 H2O (R12048, EC 1.14.19.-). Catalysed by NADPH-dependent stearoyl-CoA 9-desaturase: GP475_03290; stearoyl-CoA 9-desaturase NADPH oxidoreductase: GP475_03285.
